# Carbohydrate metabolism > fermentation > acetic acid biosynthesis > aldehyde dehydrogenase (ALDH2B)

Organism: Tripterygium wilfordii
Source: MapMan bin assignment (PLAZA 5.0)

Genes assigned to this bin (3):
- TWI36G1492
- TWI60G0508
- TWI60G1161

Identifier: 3.11.1.3
Parent bin: Carbohydrate metabolism > fermentation > acetic acid biosynthesis
